Arginine and proline metabolism in Nonomuraea coxensis DSM 45129
Subsystem of EMBL GEMs Nonomuraea coxensis DSM 45129, a genome-scale metabolic model of Nonomuraea coxensis DSM 45129. It holds 38 reactions and 42 genes.
The model file names no subsystems; reactions are grouped by the subsystem or pathway that their identifiers have in BiGG, VMH, KEGG or MetaCyc, so a group may be only a fragment of its pathway.

- N2-Acetyl-L-ornithine + H2O => Acetate + Ornithine in the cytosol. Acetylornithine deacetylase (EC 3.5.1.16), encoded by WP_020543710.1 or WP_020545592.1.
- Carbamoyl phosphate + Ornithine <=> L-Citrulline + H+ + Phosphate in the cytosol. Ornithine carbamoyltransferase (EC 2.1.3.3), encoded by WP_020547077.1 or WP_084685177.1.
- L-Aspartate + ATP + L-Citrulline => AMP + N(omega)-(L-Arginino)succinate + H+ + Diphosphate in the cytosol. Argininosuccinate synthase (EC 6.3.4.5), encoded by WP_026213737.1 or WP_084685577.1.
- N(omega)-(L-Arginino)succinate <=> L-Arginine + Fumarate in the cytosol. Argininosuccinate lyase (EC 4.3.2.1), encoded by WP_026213737.1 or WP_026215146.1 or WP_084685577.1.
- L-Arginine + Pyruvate <=> L-Alanine + 2-Oxoarginine in the cytosol. L Arginine pyruvate transaminase (EC 2.6.1.84), encoded by WP_020542326.1.
- H+ + 2-Oxoarginine => CO2 + 4-Guanidinobutanal in the cytosol. Oxoarginine decarboxylase (EC 4.1.1.75), no gene assigned.
- H2O + NAD+ + 4-Guanidinobutanal => 2 H+ + NADH + 4 Guanidinobutanoate in the cytosol. 4 Guanidinobutanoate (EC 1.2.1.54), encoded by WP_020541477.1.
- H2O + 4 Guanidinobutanoate => 4-Aminobutanoate + Urea in the cytosol. 4-Guanidinobutanoate amidinohydrolase (EC 3.5.3.7), encoded by WP_085996047.1.
- 4-Aminobutanoate + 2-Oxoglutarate => L-Glutamate + Succinic semialdehyde in the cytosol. 4-aminobutyrate transaminase (EC 2.6.1.19), encoded by WP_020541314.1 or WP_020546227.1.
- Acetyl-CoA + L-Glutamate => N-Acetyl-L-glutamate + CoA + H+ in the cytosol. N-acetylglutamate synthase (EC 2.3.1.1), encoded by WP_020547080.1 or WP_026213859.1.
- N-Acetyl-L-glutamate + ATP => N-Acetyl-L-glutamyl 5-phosphate + ADP in the cytosol. Acetylglutamate kinase (EC 2.7.2.8), encoded by WP_020547079.1.
- N-Acetyl-L-glutamate 5-semialdehyde + NADP+ + Phosphate <=> N-Acetyl-L-glutamyl 5-phosphate + H+ + NADPH in the cytosol. N-acetyl-g-glutamyl-phosphate reductase (EC 1.2.1.38), encoded by WP_020547081.1.
- N2-Acetyl-L-ornithine + 2-Oxoglutarate <=> N-Acetyl-L-glutamate 5-semialdehyde + L-Glutamate in the cytosol. Acetylornithine transaminase (EC 2.6.1.11), encoded by WP_020547078.1.
- N-Acetyl-L-glutamate 5-semialdehyde + H2O => Acetate + L-Glutamate 5-semialdehyde in the cytosol. N-acetylornithine deacetylase, encoded by WP_020543710.1 or WP_020545592.1.
- L-Glutamate 5-semialdehyde => 1-Pyrroline-5-carboxylate + H+ + H2O in the cytosol. L-glutamate 5-semialdehyde dehydratase (spontaneous), spontaneous (no gene).
- 1-Pyrroline-5-carboxylate + 2 H2O + NAD+ => L-Glutamate + H+ + NADH in the cytosol. 1-pyrroline-5-carboxylate dehydrogenase (EC 1.5.1.12), encoded by WP_020542850.1 or WP_026215308.1.
- ATP + L-Glutamate => ADP + L-Glutamate 5-phosphate in the cytosol. Glutamate 5-kinase (EC 2.7.2.11), encoded by WP_033410798.1.
- L-Glutamate 5-phosphate + H+ + NADPH => L-Glutamate 5-semialdehyde + NADP+ + Phosphate in the cytosol. Glutamate-5-semialdehyde dehydrogenase (EC 1.2.1.41), encoded by WP_020546364.1.
- L-Glutamate 5-phosphate + H+ + NADH => L-Glutamate 5-semialdehyde + NAD+ + Phosphate in the cytosol. Glutamate 5 semialdehyde dehydrogenase (EC 1.2.1.41), encoded by WP_020546364.1.
- L-Glutamate + 2-keto-4-methylthiobutyrate => 2-Oxoglutarate + L-Methionine in the cytosol. 2-keto-4-methylthiobutyrate transamination (EC 2.6.1.5, 2.6.1.57), encoded by WP_020547095.1.
- 2-Oxoglutarate + Ornithine => L-Glutamate + L-Glutamate 5-semialdehyde in the cytosol. Ornithine transaminase (EC 2.6.1.13), encoded by WP_020545419.1.
- 2-Oxoglutarate + Putrescine => 4-Aminobutanal + L-Glutamate in the cytosol. Putrescine Transaminase (EC 2.6.1.82), no gene assigned.
- 4-Aminobutanal + H2O + NAD+ => 4-Aminobutanoate + 2 H+ + NADH in the cytosol. Aminobutyraldehyde dehydrogenase (EC 1.2.1.3), encoded by WP_020543395.1 or WP_020545389.1.
- 1-Pyrroline-5-carboxylate + 2 H+ + NADPH => NADP+ + L-Proline in the cytosol. Pyrroline-5-carboxylate reductase (EC 1.5.1.2), encoded by WP_020547405.1 or WP_026214220.1.
- FAD + L-Proline => 1-Pyrroline-5-carboxylate + FADH2 + H+ in the cytosol. Proline dehydrogenase (EC 1.5.99.8), encoded by WP_020542850.1 or WP_026215307.1.
- 1-Pyrroline-5-carboxylate + 2 H+ + NADH => NAD+ + L-Proline in the cytosol. Pyrroline-5-carboxylate reductase(nadh) (EC 1.5.99.8), encoded by WP_026214220.1.
- H2O + NAD+ + Succinic semialdehyde => 2 H+ + NADH + Succinate in the cytosol. Succinate-semialdehyde dehydrogenase (NAD) (EC 1.2.1.24), encoded by WP_020545454.1 or WP_020546230.1.
- H2O + NADP+ + Succinic semialdehyde => 2 H+ + NADPH + Succinate in the cytosol. Succinate-semialdehyde dehydrogenase (NADP) (EC 1.2.1.79), encoded by WP_020542147.1 or WP_020542231.1 or WP_020546230.1.
- Ornithine => Ammonium + L-Proline in the cytosol. Ornithine cyclodeaminase (EC 4.3.1.12), encoded by WP_020544793.1 or WP_020547333.1.
- S-Adenosyl-L-methionine + H+ => S-Adenosylmethioninamine + CO2 in the cytosol. Adenosylmethionine decarboxylase (EC 4.1.1.50), no gene assigned.
- S-Adenosylmethioninamine + Putrescine => 5-Methylthioadenosine + H+ + Spermidine in the cytosol. Spermidine synthase (EC 2.5.1.16), no gene assigned.
- 5-Methylthioadenosine + Phosphate => Adenine + 5-Methylthio-5-deoxy-D-ribose 1-phosphate in the cytosol. 5  methylthioadenosine phosphorylase (EC 2.4.2.28), encoded by WP_020545288.1.
- 5-Methylthio-5-deoxy-D-ribose 1-phosphate <=> 5-Methylthio-5-deoxy-D-ribulose 1-phosphate in the cytosol. 5-methylthioribose-1-phosphate isomerase (EC 5.3.1.23), encoded by WP_020546866.1.
- 5-Methylthio-5-deoxy-D-ribulose 1-phosphate => H2O + 2,3-diketo-5-methylthio-1-phosphopentane in the cytosol. 5-Methylthio-5-deoxy-D-ribulose 1-phosphate dehydratase (EC 4.2.1.109), no gene assigned.
- 3 H2O + 2,3-diketo-5-methylthio-1-phosphopentane => Formate + 6 H+ + Phosphate + 2-keto-4-methylthiobutyrate in the cytosol. 2 3 diketo 5 methylthio 1 phosphopentane degradation reaction, no gene assigned.
- Agmatine + H2O => Putrescine + Urea in the cytosol. Agmatinase (EC 3.5.3.11), encoded by WP_020545227.1 or WP_026214115.1 or WP_084685738.1 or WP_085996047.1.
- H2O + L-Prolinylglycine => Glycine + L-Proline in the cytosol. Aminopeptidase (pro-gly), encoded by WP_020545023.1.
- 2 ATP + L-Glutamine + H2O + Bicarbonate => 2 ADP + Carbamoyl phosphate + L-Glutamate + 2 H+ + Phosphate in the cytosol. Carbamoyl-phosphate synthase (glutamine-hydrolysing) (EC 6.3.5.5), encoded by WP_020541693.1 or WP_020541694.1.